KBase model GCF_000009705.1: Valine, leucine and isoleucine degradation
Organism: Nostoc sp. PCC 7120 = FACHB-418
7 reactions and 3 genes.
The model file names no subsystems; reactions are grouped by the subsystem or pathway that their identifiers have in BiGG, VMH, KEGG or MetaCyc, so a group may be only a fragment of its pathway.

1. L-Isoleucine:2-oxoglutarate aminotransferase (rxn01575_c0), EC 2.6.1.42
   2-Oxoglutarate + L-Isoleucine <=> L-Glutamate + 3MOP  (cytosol)
   Genes: PCC7120DELTA_RS08140

2. L-Valine:2-oxoglutarate aminotransferase (rxn00903_c0), EC 2.6.1.42, 2.6.1.6
   2-Oxoglutarate + L-Valine <=> L-Glutamate + 3-Methyl-2-oxobutanoate  (cytosol)
   Genes: PCC7120DELTA_RS08140

3. L-Leucine:2-oxoglutarate aminotransferase (rxn00806_c0), EC 2.6.1.42, 2.6.1.6, 2.6.1.67
   2-Oxoglutarate + L-Leucine <=> L-Glutamate + 4MOP  (cytosol)
   Genes: PCC7120DELTA_RS08140

4. L-leucine:NAD+ oxidoreductase(deaminating) (rxn00804_c0), EC 1.4.1.9
   H2O + NAD + L-Leucine <=> NADH + NH3 + H+ + 4MOP  (cytosol)
   Genes: PCC7120DELTA_RS04060

5. L-Valine:NAD+ oxidoreductase(deaminating) (rxn01045_c0), EC 1.4.1.-, 1.4.1.23, 1.4.1.9
   H2O + NAD + L-Valine <=> NADH + NH3 + H+ + 3-Methyl-2-oxobutanoate  (cytosol)
   Genes: PCC7120DELTA_RS04060

6. (S)-3-Hydroxyisobutyryl-CoA hydro-lyase (rxn02949_c0), EC 4.2.1.17
   H2O + Methacrylyl-CoA <=> (S)-3-Hydroxyisobutyryl-CoA  (cytosol)
   Genes: PCC7120DELTA_RS23930

7. (2S,3S)-3-Hydroxy-2-methylbutanoyl-CoA hydro-liase (rxn02934_c0), EC 4.2.1.17
   2-methyl-3-hydroxy-butyryl-CoA <=> H2O + Tiglyl-CoA  (cytosol)
   Genes: PCC7120DELTA_RS23930

Genes: PCC7120DELTA_RS08140, PCC7120DELTA_RS04060, PCC7120DELTA_RS23930